One subsystem of Gut microbiome atlas model msp_0992, a genome-scale metabolic model of unclassified Methanomassiliicoccaceae (metagenomic species pangenome msp_0992): 12 reactions.
The model file names no subsystems; reactions are grouped by the subsystem or pathway that their identifiers have in BiGG, VMH, KEGG or MetaCyc, so a group may be only a fragment of its pathway.

1. L-Glutamate:NADP+ oxidoreductase (deaminating), EC 1.4.1.3, 1.4.1.4
   NADPH + NH3 + 2-Oxoglutarate + H+ → H2O + NADP + L-Glutamate  (cytosol)

2. L-Glutamate:ammonia ligase (ADP-forming), EC 6.3.1.2
   ATP + NH3 + L-Glutamate → ADP + Phosphate + L-Glutamine + H+  (cytosol)

3. L-Glutamate:NADP+ oxidoreductase (transaminating), EC 1.4.1.13
   NADPH + 2-Oxoglutarate + L-Glutamine + H+ → NADP + 2 L-Glutamate  (cytosol)

4. L-Alanine:2-oxoglutarate aminotransferase, EC 2.6.1.2
   2-Oxoglutarate + L-Alanine ⇌ Pyruvate + L-Glutamate  (cytosol)

5. L-Alanine:glyoxylate aminotransferase, EC 2.6.1.44
   L-Alanine + Glyoxalate ⇌ Pyruvate + Glycine  (cytosol)

6. L-Aspartate:2-oxoglutarate aminotransferase, EC 2.6.1.1
   2-Oxoglutarate + L-Aspartate ⇌ L-Glutamate + Oxaloacetate  (cytosol)

7. L-1-Pyrroline-5-carboxylate:NAD+ oxidoreductase, EC 1.5.1.12
   NADH + L-Glutamate + H+ → 2 H2O + NAD + 1-Pyrroline-5-carboxylate  (cytosol)

8. L-1-Pyrroline-5-carboxylate:NAD+ oxidoreductase, EC 1.5.1.12
   NADPH + L-Glutamate + H+ → 2 H2O + NADP + 1-Pyrroline-5-carboxylate  (cytosol)

9. L-Glutamine amidohydrolase, EC 3.5.1.2, 3.5.1.38, 6.3.5.5
   H2O + L-Glutamine → NH3 + L-Glutamate  (cytosol)

10. L-aspartate:L-glutamine amido-ligase (AMP-forming), EC 6.3.5.4
   H2O + ATP + L-Aspartate + L-Glutamine → PPi + AMP + L-Glutamate + L-Asparagine  (cytosol)

11. L-Citrulline:L-aspartate ligase (AMP-forming), EC 6.3.4.5
   ATP + L-Aspartate + Citrulline ⇌ PPi + AMP + L-Argininosuccinate  (cytosol)

12. N-(L-Argininosuccinate) arginie-lyase, EC 4.3.2.1
   L-Argininosuccinate → L-Arginine + Fumarate  (cytosol)

Subsystem: Alanine, aspartate and glutamate metabolism